# Peptidoglycan biosynthesis - Elizabethkingia anophelis NUHP1
KEGG pathway eao00550
Organism: Elizabethkingia anophelis NUHP1 (Prokaryotes > Bacteria > Bacteroidota > Elizabethkingia)
Genes are placed on KEGG's reference pathway by orthology. The organism may not use every step.
Class: Metabolism > Glycan biosynthesis and metabolism

Peptidoglycan is a macromolecule made of long aminosugar strands cross-linked by short peptides. It forms the cell wall in bacteria surrounding the cytoplasmic membrane. The glycan strands are typically comprised of repeating N-acetylglucosamine (GlcNAc) and N-acetylmuramic acid (MurNAc) disaccharides. Each MurNAc is linked to a peptide of three to five amino acid residues. Disaccharide subunits are first assembled on the cytoplasmic side of the bacterial membrane on a polyisoprenoid anchor (lipid I and II). Polymerization of disaccharide subunits by transglycosylases and cross-linking of glycan strands by transpeptidases occur on the other side of the membrane. Bacterial cell wall biosynthesis inhibitors form a major class of antibiotics.

Reactions
  UDP-N-acetyl-alpha-D-glucosamine => UDP-N-acetyl-3-(1-carboxyvinyl)-D-glucosamine. Phosphoenolpyruvate + UDP-N-acetyl-alpha-D-glucosamine <=> UDP-N-acetyl-3-(1-carboxyvinyl)-D-glucosamine + Orthophosphate (R00660, EC 2.5.1.7). Catalysed by UDP-N-acetylglucosamine 1-carboxyvinyltransferase: BD94_0709.
  UDP-N-acetyl-3-(1-carboxyvinyl)-D-glucosamine => UDP-N-acetylmuramate. UDP-N-acetylmuramate + NAD+ <=> UDP-N-acetyl-3-(1-carboxyvinyl)-D-glucosamine + NADH + H+ (R03191, EC 1.3.1.98). Catalysed by UDP-N-acetylmuramate dehydrogenase: BD94_0702.
  UDP-N-acetylmuramate => UDP-N-acetylmuramoyl-L-alanine. ATP + UDP-N-acetylmuramate + L-Alanine <=> ADP + Orthophosphate + UDP-N-acetylmuramoyl-L-alanine (R03193, EC 6.3.2.8). Catalysed by UDP-N-acetylmuramate--alanine ligase: BD94_0087.
  UDP-N-acetylmuramoyl-L-alanine => UDP-N-acetylmuramoyl-L-alanyl-D-glutamate. ATP + UDP-N-acetylmuramoyl-L-alanine + D-Glutamate <=> ADP + Orthophosphate + UDP-N-acetylmuramoyl-L-alanyl-D-glutamate (R02783, EC 6.3.2.9). Catalysed by UDP-N-acetylmuramoylalanine--D-glutamate ligase: BD94_0084.
  UDP-N-acetylmuramoyl-L-alanyl-gamma-D-glutamyl-L-lysine + D-Alanyl-D-alanine => UDPMurNAc(oyl-L-Ala-D-gamma-Glu-L-Lys-D-Ala-D-Ala). ATP + UDP-N-acetylmuramoyl-L-alanyl-gamma-D-glutamyl-L-lysine + D-Alanyl-D-alanine <=> ADP + Orthophosphate + UDPMurNAc(oyl-L-Ala-D-gamma-Glu-L-Lys-D-Ala-D-Ala) (R04573, EC 6.3.2.10). Catalysed by Alr-MurF fusion protein: BD94_4075; UDP-N-acetylmuramoyl-tripeptide--D-alanyl-D-alanine ligase: BD94_1940.
  UDPMurNAc(oyl-L-Ala-D-gamma-Glu-L-Lys-D-Ala-D-Ala) + di-trans,poly-cis-Undecaprenyl phosphate => MurAc(oyl-L-Ala-D-gamma-Glu-L-Lys-D-Ala-D-Ala)-diphospho-undecaprenol. UDPMurNAc(oyl-L-Ala-D-gamma-Glu-L-Lys-D-Ala-D-Ala) + di-trans,poly-cis-Undecaprenyl phosphate <=> UMP + MurAc(oyl-L-Ala-D-gamma-Glu-L-Lys-D-Ala-D-Ala)-diphospho-undecaprenol (R05629, EC 2.7.8.13). Catalysed by phospho-N-acetylmuramoyl-pentapeptide-transferase: BD94_0083.
  MurAc(oyl-L-Ala-D-gamma-Glu-L-Lys-D-Ala-D-Ala)-diphospho-undecaprenol => Undecaprenyl-diphospho-N-acetylmuramoyl-(N-acetylglucosamine)-L-alanyl-gamma-D-glutamyl-L-lysyl-D-alanyl-D-alanine. MurAc(oyl-L-Ala-D-gamma-Glu-L-Lys-D-Ala-D-Ala)-diphospho-undecaprenol + UDP-N-acetyl-alpha-D-glucosamine <=> Undecaprenyl-diphospho-N-acetylmuramoyl-(N-acetylglucosamine)-L-alanyl-gamma-D-glutamyl-L-lysyl-D-alanyl-D-alanine + UDP (R05662, EC 2.4.1.227). Catalysed by UDP-N-acetylglucosamine--N-acetylmuramyl-(pentapeptide) pyrophosphoryl-undecaprenol N-acetylglucosamine transferase: BD94_0086.
  UDP-N-acetylmuramoyl-L-alanyl-D-glutamate => UDP-N-acetylmuramoyl-L-alanyl-gamma-D-glutamyl-meso-2,6-diaminopimelate. ATP + UDP-N-acetylmuramoyl-L-alanyl-D-glutamate + meso-2,6-Diaminoheptanedioate <=> ADP + Orthophosphate + UDP-N-acetylmuramoyl-L-alanyl-gamma-D-glutamyl-meso-2,6-diaminopimelate (R02788, EC 6.3.2.13). Catalysed by UDP-N-acetylmuramoyl-L-alanyl-D-glutamate--2,6-diaminopimelate ligase: BD94_0081.
  UDP-N-acetylmuramoyl-L-alanyl-gamma-D-glutamyl-meso-2,6-diaminopimelate + D-Alanyl-D-alanine => UDP-N-acetylmuramoyl-L-alanyl-D-glutamyl-6-carboxy-L-lysyl-D-alanyl-D-alanine. ATP + UDP-N-acetylmuramoyl-L-alanyl-gamma-D-glutamyl-meso-2,6-diaminopimelate + D-Alanyl-D-alanine <=> ADP + Orthophosphate + UDP-N-acetylmuramoyl-L-alanyl-D-glutamyl-6-carboxy-L-lysyl-D-alanyl-D-alanine (R04617, EC 6.3.2.10). Catalysed by Alr-MurF fusion protein: BD94_4075; UDP-N-acetylmuramoyl-tripeptide--D-alanyl-D-alanine ligase: BD94_1940.
  UDP-N-acetylmuramoyl-L-alanyl-D-glutamyl-6-carboxy-L-lysyl-D-alanyl-D-alanine + di-trans,poly-cis-Undecaprenyl phosphate => Undecaprenyl-diphospho-N-acetylmuramoyl-L-alanyl-D-glutamyl-meso-2,6-diaminopimeloyl-D-alanyl-D-alanine. UDP-N-acetylmuramoyl-L-alanyl-D-glutamyl-6-carboxy-L-lysyl-D-alanyl-D-alanine + di-trans,poly-cis-Undecaprenyl phosphate <=> UMP + Undecaprenyl-diphospho-N-acetylmuramoyl-L-alanyl-D-glutamyl-meso-2,6-diaminopimeloyl-D-alanyl-D-alanine (R05630, EC 2.7.8.13). Catalysed by phospho-N-acetylmuramoyl-pentapeptide-transferase: BD94_0083.
  Undecaprenyl-diphospho-N-acetylmuramoyl-L-alanyl-D-glutamyl-meso-2,6-diaminopimeloyl-D-alanyl-D-alanine => Undecaprenyl-diphospho-N-acetylmuramoyl-(N-acetylglucosamine)-L-alanyl-D-glutamyl-meso-2,6-diaminopimeloyl-D-alanyl-D-alanine. Undecaprenyl-diphospho-N-acetylmuramoyl-L-alanyl-D-glutamyl-meso-2,6-diaminopimeloyl-D-alanyl-D-alanine + UDP-N-acetyl-alpha-D-glucosamine <=> Undecaprenyl-diphospho-N-acetylmuramoyl-(N-acetylglucosamine)-L-alanyl-D-glutamyl-meso-2,6-diaminopimeloyl-D-alanyl-D-alanine + UDP (R05032, EC 2.4.1.227). Catalysed by UDP-N-acetylglucosamine--N-acetylmuramyl-(pentapeptide) pyrophosphoryl-undecaprenol N-acetylglucosamine transferase: BD94_0086.
  UDP-N-acetyl-3-(1-carboxyvinyl)-D-glucosamine => UDP-N-acetylmuramate. UDP-N-acetylmuramate + NADP+ <=> UDP-N-acetyl-3-(1-carboxyvinyl)-D-glucosamine + NADPH + H+ (R03192, EC 1.3.1.98). Catalysed by UDP-N-acetylmuramate dehydrogenase: BD94_0702.
  D-Alanine <=> D-Alanyl-D-alanine. ATP + 2 D-Alanine <=> ADP + Orthophosphate + D-Alanyl-D-alanine (R01150, EC 6.3.2.4). Catalysed by D-alanine-D-alanine ligase: BD94_3387.
  trans,trans-Farnesyl diphosphate => di-trans,poly-cis-Undecaprenyl diphosphate. trans,trans-Farnesyl diphosphate + 8 Isopentenyl diphosphate <=> di-trans,poly-cis-Undecaprenyl diphosphate + 8 Diphosphate (R06447, EC 2.5.1.31). Catalysed by undecaprenyl diphosphate synthase: BD94_0201.
  di-trans,poly-cis-Undecaprenyl diphosphate => di-trans,poly-cis-Undecaprenyl phosphate. di-trans,poly-cis-Undecaprenyl diphosphate + H2O <=> di-trans,poly-cis-Undecaprenyl phosphate + Orthophosphate (R05627, EC 3.6.1.27). Catalysed by undecaprenyl-diphosphatase: BD94_2219; undecaprenyl-diphosphatase: BD94_2170.

Other genes on the map
  BD94_2681: Monofunctional biosynthetic peptidoglycan transglycosylase [K03814; EC 2.4.99.28]
  BD94_3949: Multimodular transpeptidase-transglycosylase [K05366; EC 2.4.99.28, 3.4.16.4]
  BD94_0085: Cell division protein FtsW [K03588; EC 2.4.99.28]
  BD94_4018: Rod shape-determining protein RodA [K05837; EC 2.4.99.28]
  BD94_4017: Penicillin-binding protein 2 (PBP-2) [K05515; EC 3.4.16.4]
  BD94_0080: Cell division protein FtsI [Peptidoglycan synthetase] [K03587; EC 3.4.16.4]
  BD94_2423: D-alanyl-D-alanine carboxypeptidase [K07259; EC 3.4.16.4, 3.4.21.-]
  BD94_2485: D-alanyl-D-alanine carboxypeptidase [K07259; EC 3.4.16.4, 3.4.21.-]
